Glutathione metabolism in Algoriphagus alkaliphilus

Class: Sulfur metabolism. Proteins placed by automatic annotation (unreviewed entries).

Member: glutathione gamma-glutamate hydrolase (EC 3.4.19.13); gamma-glutamyltransferase (EC 2.3.2.2). Genes: SAMN03080617_00204 (A0A1G5V1I8)
  glutathione + H2O = L-cysteinylglycine + L-glutamate [RHEA:28807]
  an S-substituted glutathione + H2O = an S-substituted L-cysteinylglycine + L-glutamate [RHEA:59468]
  an N-terminal (5-L-glutamyl)-[peptide] + an alpha-amino acid = 5-L-glutamyl amino acid + an N-terminal L-alpha-aminoacyl-[peptide] [RHEA:23904]
Member: glutathione gamma-glutamate hydrolase (EC 3.4.19.13); gamma-glutamyltransferase (EC 2.3.2.2). Genes: SAMN03080617_00451 (A0A1G5VD92), SAMN03080617_02015 (A0A1G5XUQ6)
  an S-substituted glutathione + H2O = an S-substituted L-cysteinylglycine + L-glutamate [RHEA:59468]
  an N-terminal (5-L-glutamyl)-[peptide] + an alpha-amino acid = 5-L-glutamyl amino acid + an N-terminal L-alpha-aminoacyl-[peptide] [RHEA:23904]
  glutathione + H2O = L-cysteinylglycine + L-glutamate [RHEA:28807]
